# Protein biosynthesis > ribosome biogenesis > large ribosomal subunit (LSU) > LSU processome > 60S ribosomal subunit cytoplasmic maturation > maturation factor (REIL)

Organism: Amborella trichopoda
Source: MapMan bin assignment (PLAZA 5.0)

Genes assigned to this bin (1):
- ATR0580G292

Identifier: 17.1.2.2.3.2
Parent bin: Protein biosynthesis > ribosome biogenesis > large ribosomal subunit (LSU) > LSU processome > 60S ribosomal subunit cytoplasmic maturation
